Organism: Chenopodium quinoa
Source: MapMan bin assignment (MapMan store resource 546)

Genes assigned to this bin (2):
- aur62016208-ra
- aur62039280-ra

MapMan bin: Lipid metabolism > fatty acid metabolism > citrate shuttle > ATP-dependent citrate lyase heterodimer > beta chain
Identifier: 5.1.1.2.2
Parent bin: Lipid metabolism > fatty acid metabolism > citrate shuttle > ATP-dependent citrate lyase heterodimer
